Organism: Bacillus oleivorans. Proteins placed by automatic annotation (unreviewed entries).

Member: glycine hydroxymethyltransferase (EC 2.1.2.1). Genes: glyA (SAMN05877753_101280, A0A285CIZ0)
  (6R)-5,10-methylene-5,6,7,8-tetrahydrofolate + glycine + H2O = (6S)-5,6,7,8-tetrahydrofolate + L-serine [RHEA:15481]
Member: methenyltetrahydrofolate cyclohydrolase (EC 3.5.4.9); methylenetetrahydrofolate dehydrogenase (NADP(+)) (EC 1.5.1.5). Genes: folD (SAMN05877753_102178, A0A285CLU4)
  (6R)-5,10-methenyltetrahydrofolate + H2O = (6R)-10-formyltetrahydrofolate + H(+) [RHEA:23700]
  (6R)-5,10-methylene-5,6,7,8-tetrahydrofolate + NADP(+) = (6R)-5,10-methenyltetrahydrofolate + NADPH [RHEA:22812]
Other members. Genes: SAMN05877753_101490 (A0A285CJJ9)

Pathway: tetrahydrofolate interconversion (one-carbon metabolism) in Bacillus oleivorans.
